Carbon fixation in photosynthetic organisms in Pedobacter sp. Leaf194
Subsystem of Pedobacter_sp__Leaf194_SEED_model (roschlec/phdproject), a genome-scale metabolic model of Pedobacter sp. Leaf194. It holds 4 reactions and 6 genes.
The model file names no subsystems; reactions are grouped by the subsystem or pathway that their identifiers have in BiGG, VMH, KEGG or MetaCyc, so a group may be only a fragment of its pathway.

reaction | equation | compartment | EC | gene rule | PMID
ATP:D-ribulose-5-phosphate 1-phosphotransferase | ATP + D-Ribulose5-phosphate ⇌ ADP + H+ + D-Ribulose 1,5-bisphosphate | cytosol_0 | 2.7.1.19 | fig|1736297.5.peg.7 | -
Sedoheptulose 1,7-bisphosphate D-glyceraldehyde-3-phosphate-lyase | Sedoheptulose 1,7-bisphosphate ⇌ Glycerone-phosphate + D-Erythrose4-phosphate | cytosol_0 | 4.1.2.-, 4.1.2.13 | fig|1736297.5.peg.2162 | -
D Fructose 6 phosphate D glyceraldehyde 3 phosphate glycolaldehyde transferase | D-fructose-6-phosphate + Glyceraldehyde3-phosphate ⇌ D-Xylulose5-phosphate + D-Erythrose4-phosphate | cytosol_0 | 2.2.1.1 | fig|1736297.5.peg.1371 or fig|1736297.5.peg.1372 | -
Sedoheptulose 1,7-bisphosphate 1-phosphohydrolase | H2O + Sedoheptulose 1,7-bisphosphate → Phosphate + Sedoheptulose7-phosphate | cytosol_0 | 3.1.3.11, 3.1.3.37 | fig|1736297.5.peg.3727 or fig|1736297.5.peg.2460 | -